Malonyl-CoA biosynthesis in Thauera humireducens

Class: Lipid metabolism. Proteins placed by automatic annotation (unreviewed entries).

Sub-pathway: malonyl-CoA from acetyl-CoA
Step 1 of 1: biotin carboxylase (EC 6.3.4.14). Genes: AC731_018430 (A0A127K9V0)
  N(6)-biotinyl-L-lysyl-[protein] + hydrogencarbonate + ATP = N(6)-carboxybiotinyl-L-lysyl-[protein] + ADP + phosphate + H(+) [RHEA:13501]
Step 1 of 1: acetyl-CoA carboxytransferase (EC 2.1.3.15). Genes: accA (AC731_018770, A0A127KA10), accD (AC731_000760, A0A140ICY3)
  N(6)-carboxybiotinyl-L-lysyl-[protein] + acetyl-CoA = N(6)-biotinyl-L-lysyl-[protein] + malonyl-CoA [RHEA:54728]

Not placed at a step:
Member: propionyl-CoA carboxylase (EC 6.4.1.3). Genes: AC731_011850 (A0A127K6J2)
  propanoyl-CoA + hydrogencarbonate + ATP = (S)-methylmalonyl-CoA + ADP + phosphate + H(+) [RHEA:23720]
